A KEGG organism pathway
Organism: Dietzia lutea (Prokaryotes > Bacteria > Actinomycetota > Dietzia)
Projected from a reference pathway through KEGG orthologs, so not all of it need apply to this organism.

## Reactions
5-Oxoproline => L-Glutamate. ATP + 5-Oxoproline + 2 H2O <=> ADP + Orthophosphate + L-Glutamate (R00251, EC 3.5.2.9). Catalysed by 5-oxoprolinase (ATP-hydrolysing) subunit A: A6035_00065, A6035_14230.
Glutathione => Glutathione disulfide. Hydrogen peroxide + 2 Glutathione <=> Glutathione disulfide + 2 H2O (R00274, EC 1.11.1.9). Catalysed by glutathione peroxidase: A6035_03850, A6035_16100.
Glutathione => Cys-Gly + L-Glutamate. Glutathione + H2O <=> Cys-Gly + L-Glutamate (R00494, EC 3.4.19.13). Catalysed by gamma-glutamyltranspeptidase / glutathione hydrolase: A6035_15920, A6035_17205.
Cys-Gly => Glycine + L-Cysteine. Cys-Gly + H2O <=> L-Cysteine + Glycine (R00899, EC 3.4.11.1, 3.4.11.2). Catalysed by leucyl aminopeptidase: A6035_06205, A6035_09615; aminopeptidase N: A6035_05505.
Glutathione + L-Amino acid => (5-L-Glutamyl)-L-amino acid + Cys-Gly. Glutathione + L-Amino acid <=> Cys-Gly + (5-L-Glutamyl)-L-amino acid (R01262, EC 2.3.2.2). Catalysed by gamma-glutamyltranspeptidase / glutathione hydrolase: A6035_15920, A6035_17205.
R-S-Glutathione => R-S-Cysteinylglycine + L-Glutamate. R-S-Glutathione + H2O <=> R-S-Cysteinylglycine + L-Glutamate (R03916, EC 2.3.2.2). Catalysed by gamma-glutamyltranspeptidase / glutathione hydrolase: A6035_15920, A6035_17205.
R-S-Cysteinylglycine => S-Substituted L-cysteine + Glycine. R-S-Cysteinylglycine + H2O <=> S-Substituted L-cysteine + Glycine (R04951, EC 3.4.11.1, 3.4.11.2). Catalysed by leucyl aminopeptidase: A6035_06205, A6035_09615; aminopeptidase N: A6035_05505.
NADP+ => NADPH. Isocitrate + NADP+ <=> 2-Oxoglutarate + CO2 + NADPH + H+ (R00267, EC 1.1.1.42). Catalysed by isocitrate dehydrogenase: A6035_04595, A6035_09910.
NADP+ => NADPH. 6-Phospho-D-gluconate + NADP+ <=> D-Ribulose 5-phosphate + CO2 + NADPH + H+ (R01528, EC 1.1.1.44). Catalysed by 6-phosphogluconate dehydrogenase: A6035_07490.
NADP+ => NADPH. beta-D-Glucose 6-phosphate + NADP+ <=> D-Glucono-1,5-lactone 6-phosphate + NADPH + H+ (R02736, EC 1.1.1.363, 1.1.1.49). Catalysed by glucose-6-phosphate 1-dehydrogenase: A6035_05345, A6035_08085.
Putrescine => Spermidine. S-Adenosylmethioninamine + Putrescine <=> 5'-Methylthioadenosine + Spermidine (R01920, EC 2.5.1.16). Catalysed by spermidine synthase: A6035_07245.
Cadaverine => Aminopropylcadaverine. S-Adenosylmethioninamine + Cadaverine <=> 5'-Methylthioadenosine + Aminopropylcadaverine (R08359, EC 2.5.1.16). Catalysed by spermidine synthase: A6035_07245.

Name of this pathway: Glutathione metabolism - Dietzia lutea
KEGG pathway dlu00480
Class: Metabolism > Metabolism of other amino acids
